Organism: Fibrella aestuarina BUZ 2. Proteins placed by automatic annotation (unreviewed entries).

Sub-pathway: prephenate from chorismate
Step 1 of 1: chorismate mutase (EC 5.4.99.5); prephenate dehydratase (EC 4.2.1.51). Genes: FAES_4828 (I0KFC4)
  chorismate = prephenate [RHEA:13897]
  prephenate + H(+) = 3-phenylpyruvate + CO2 + H2O [RHEA:21648]

Pathway: prephenate biosynthesis (metabolic intermediate biosynthesis) in Fibrella aestuarina BUZ 2.
